MapMan bin: Phytohormone action > abscisic acid > transport > abscisic acid transporter (AIT)
Species: Beta vulgaris
Database: MapMan bin assignment (PLAZA 5.0)
Identifier: 11.1.4.1
Parent bin: Phytohormone action > abscisic acid > transport

Genes assigned to this bin (2):
- EL10Ac5g10943
- EL10Ac6g13145
